Polypeptide chain elongation in Neoundibacterium piscinae

Class: Protein biosynthesis. Proteins placed by automatic annotation (unreviewed entries).

Other members. Genes: efp (EJG51_016835, A0A6M4A8E4)
